Lipid A biosynthesis in Advenella kashmirensis WT001

Genome GCF_000219915.2 (Betaproteobacteria); 5 of 9 orthologous groups present.

- LpxA, Acyl-[acyl carrier protein]--UDP-N-acetylglucosamine O-acyltransferase (COG1043; EC 2.3.1.129): TKWG_RS09460 (WP_014750622.1, 264 aa)
  a (3R)-hydroxyacyl-[ACP] + UDP-N-acetyl-alpha-D-glucosamine = a UDP-3-O-[(3R)-3-hydroxyacyl]-N-acetyl-alpha-D-glucosamine + holo-[ACP]
- LpxC, UDP-3-O-acyl-N-acetylglucosamine deacetylase (COG0774; EC 3.5.1.108): TKWG_RS15075 (WP_014751664.1, 307 aa)
  a UDP-3-O-[(3R)-3-hydroxyacyl]-N-acetyl-alpha-D-glucosamine + H2O = a UDP-3-O-[(3R)-3-hydroxyacyl]-alpha-D-glucosamine + acetate
- LpxB, Lipid A disaccharide synthetase (COG0763; EC 2.4.1.182): TKWG_RS09465 (WP_014750623.1, 389 aa)
  a lipid X + a UDP-2-N,3-O-bis[(3R)-3-hydroxyacyl]-alpha-D-glucosamine = a lipid A disaccharide + UDP + H(+)
- KdtA, 3-deoxy-D-manno-octulosonic-acid transferase (COG1519; EC 2.4.99.12;EC 2.4.99.13): TKWG_RS03550 (WP_041708971.1, 463 aa)
  a lipid IVA + CMP-3-deoxy-beta-D-manno-octulosonate = an alpha-Kdo-(2->6)-lipid IVA + CMP + H(+); an alpha-Kdo-(2->6)-lipid IVA + CMP-3-deoxy-beta-D-manno-octulosonate = an alpha-Kdo-(2->4)-alpha-Kdo-(2->6)-lipid IVA + CMP + H(+)
- LpxP, Palmitoleoyl-ACP: Kdo2-lipid-IV acyltransferase (COG1560; EC 2.3.1.242): TKWG_RS01200 (WP_014749063.1, 306 aa), TKWG_RS02715 (WP_014749351.1, 343 aa)
  (9Z)-hexadecenoyl-[ACP] + alpha-Kdo-(2->4)-alpha-Kdo-(2->6)-lipid IVA (E. coli) = (9Z)-hexadecenoyl-(Kdo)2-lipid IVA (E. coli) + holo-[ACP]
Not found in this genome: LpxD (COG1044), LpxK (COG1663), KdsA (COG2877), KdsB (COG1212)
